A KEGG organism pathway
Organism: Mastomys coucha (southern multimammate mouse) (Eukaryotes > Animals > Mammals > Rodents)
Genes are placed on KEGG's reference pathway by orthology. The organism may not use every step.

Interactions and regulation (reference wiring, genes placed by orthology):
* L-Glutamate activates Gria1/Gria2, Grin1 group (Grin1, Grin2a, Grin2b, Grin2c, Grin2d) and Grm1/Grm5.
* Gria1/Gria2 acts indirectly on Grin1 group.
* Grin1 group is linked to Calml4 group (Calml4, Calm1, Calm2, Calm3, 116069997 [CALM], 116081777 [CALM], 116082411 [CALM], 116102663 [CALM]) via Calcium cation.
* Calml4 group is linked to Cacna1c and Itpr1/Itpr2/Itpr3 via Calcium cation.
* Calml4 group activates Ppp3cc group (Ppp3cc, Ppp3cb, Ppp3ca, Ppp3r1, Ppp3r2), Adcy1/Adcy8, Camk2b group (Camk2b, Camk2g, Camk2a, Camk2d), Kras/Nras and Camk4.
* Adcy1/Adcy8 is linked to Prkaca/Prkacb and Rapgef3 via 3',5'-Cyclic AMP.
* Rapgef3 activates Rap1a/Rap1b/116092927 [RAP1A].
* Rap1a/Rap1b/116092927 [RAP1A] activates Braf/Raf1/Araf.
* Braf/Raf1/Araf activates Map2k1/Map2k2.
* Map2k1/Map2k2 activates Mapk6/Mapk1/Mapk3.
* Mapk6/Mapk1/Mapk3 activates Rps6ka6 group (Rps6ka6, Rps6ka3, Rps6ka1, 116079208 [RPS6KA]).
* Rps6ka6 group activates Atf4 by phosphorylation.
* Prkaca/Prkacb activates Rap1a/Rap1b/116092927 [RAP1A] and Mapk6/Mapk1/Mapk3.
* Prkaca/Prkacb activates Gria1/Gria2 and Ppp1r1a by phosphorylation.
* Ppp1r1a inhibits Ppp1cb/Ppp1ca/Ppp1cc.
* Ppp1cb/Ppp1ca/Ppp1cc inhibits Camk2b group.
* Camk2b group activates Grm1/Grm5.
* Camk2b group activates Gria1/Gria2 by phosphorylation.
* Camk2b group acts indirectly on Mapk6/Mapk1/Mapk3.
* Grm1/Grm5 activates 116103624 [GNAQ].
* 116103624 [GNAQ] activates Plcb2 group (Plcb2, Plcb1, Plcb4, Plcb3).
* Plcb2 group is linked to Prkca/Prkcb/Prkcg via Diacylglycerol.
* Plcb2 group is linked to Itpr1/Itpr2/Itpr3 via D-myo-Inositol 1,4,5-trisphosphate.
* Prkca/Prkcb/Prkcg acts indirectly on Grin1 group.
* Ppp3cc group inhibits Ppp1r1a.
* Kras/Nras activates Braf/Raf1/Araf.
* Camk4 activates Ep300/Crebbp by phosphorylation.
* Ep300/Crebbp binds Atf4.

Genes:
* Adcy1 (116069116): adenylate cyclase type 1 [K08041; EC 4.6.1.1]
* Camk2b (116069264): calcium/calmodulin-dependent protein kinase type II subunit beta isoform X1 [K04515; EC 2.7.11.17]
* Prkaca (116069698): cAMP-dependent protein kinase catalytic subunit alpha isoform X1 [K04345; EC 2.7.11.11]
* 116069997: calmodulin-like [K02183]
* Ppp3r1 (116071362): calcineurin subunit B type 1 isoform X1 [K06268]
* Calml4 (116073523): calmodulin-like protein 4 isoform X1 [K02183]
* Mapk6 (116073648): mitogen-activated protein kinase 6 [K04371; EC 2.7.11.24]
* Map2k1 (116073764): dual specificity mitogen-activated protein kinase kinase 1 [K04368; EC 2.7.12.2]
* Araf (116073820): serine/threonine-protein kinase A-Raf [K08845; EC 2.7.11.1]
* Itpr3 (116075536): inositol 1,4,5-trisphosphate receptor type 3 isoform X1 [K04960]
* Rap1b (116075736): ras-related protein Rap-1b [K07836]
* Map2k2 (116076013): dual specificity mitogen-activated protein kinase kinase 2 isoform X1 [K04369; EC 2.7.12.2]
* Atf4 (116076129): cyclic AMP-dependent transcription factor ATF-4 [K04374]
* Ep300 (116076368): histone acetyltransferase p300 isoform X1 [K04498; EC 2.3.1.48]
* Prkca (116076783): protein kinase C alpha type isoform X1 [K02677; EC 2.7.11.13]
* Grin2c (116078169): glutamate receptor ionotropic, NMDA 2C isoform X1 [K05211]
* Gria1 (116078447): glutamate receptor 1 isoform X1 [K05197]
* Rapgef3 (116078746): rap guanine nucleotide exchange factor 3 isoform X1 [K08014]
* 116079208: ribosomal protein S6 kinase alpha-2 isoform X1 [K04373; EC 2.7.11.1]
* Ppp1cb (116079614): serine/threonine-protein phosphatase PP1-beta catalytic subunit isoform X1 [K06269; EC 3.1.3.16]
* Calm1 (116079808): calmodulin-1 [K02183]
* Calm2 (116079993): calmodulin-2 [K02183]
* Ppp1r1a (116080917): protein phosphatase 1 regulatory subunit 1A [K08050]
* 116081777: calmodulin-like protein 3 [K02183]
* Adcy8 (116082049): adenylate cyclase type 8 isoform X1 [K08048; EC 4.6.1.1]
* 116082411: calmodulin-4 [K02183]
* Ppp3cc (116084124): serine/threonine-protein phosphatase 2B catalytic subunit gamma isoform isoform X1 [K04348; EC 3.1.3.16]
* Crebbp (116084175): CREB-binding protein isoform X1 [K04498; EC 2.3.1.48]
* Camk2g (116084777): calcium/calmodulin-dependent protein kinase type II subunit gamma isoform X1 [K04515; EC 2.7.11.17]
* Ppp3cb (116084832): serine/threonine-protein phosphatase 2B catalytic subunit beta isoform isoform X1 [K04348; EC 3.1.3.16]
* Grin2a (116084963): glutamate receptor ionotropic, NMDA 2A [K05209]
* Mapk1 (116085641): mitogen-activated protein kinase 1 [K04371; EC 2.7.11.24]
* Camk4 (116086957): calcium/calmodulin-dependent protein kinase type IV isoform X1 [K05869; EC 2.7.11.17]
* Camk2a (116087223): calcium/calmodulin-dependent protein kinase type II subunit alpha isoform X1 [K04515; EC 2.7.11.17]
* Rps6ka6 (116088229): ribosomal protein S6 kinase alpha-6 isoform X1 [K04373; EC 2.7.11.1]
* Grin1 (116089804): glutamate receptor ionotropic, NMDA 1 isoform X1 [K05208]
* Rps6ka3 (116090108): ribosomal protein S6 kinase alpha-3 [K04373; EC 2.7.11.1]
* Plcb2 (116090695): 1-phosphatidylinositol 4,5-bisphosphate phosphodiesterase beta-2 isoform X1 [K05858; EC 3.1.4.11]
* Plcb1 (116090998): 1-phosphatidylinositol 4,5-bisphosphate phosphodiesterase beta-1 isoform X1 [K05858; EC 3.1.4.11]
* Plcb4 (116090999): 1-phosphatidylinositol 4,5-bisphosphate phosphodiesterase beta-4 isoform X1 [K05858; EC 3.1.4.11]
* 116092927: Ras-related protein Rap-1A [K04353]
* Gria2 (116093023): glutamate receptor 2 isoform X1 [K05198]
* Nras (116093530): GTPase NRas [K07828]
* Rap1a (116093571): ras-related protein Rap-1A isoform X1 [K04353]
* Camk2d (116093748): calcium/calmodulin-dependent protein kinase type II subunit delta isoform X1 [K04515; EC 2.7.11.17]
* Ppp3ca (116093830): serine/threonine-protein phosphatase 2B catalytic subunit alpha isoform isoform X1 [K04348; EC 3.1.3.16]
* Prkacb (116093928): cAMP-dependent protein kinase catalytic subunit beta isoform X1 [K04345; EC 2.7.11.11]
* Rps6ka1 (116095781): ribosomal protein S6 kinase alpha-1 [K04373; EC 2.7.11.1]
* Ppp3r2 (116096012): calcineurin subunit B type 2 [K06268]
* Grm1 (116097763): metabotropic glutamate receptor 1 isoform X1 [K04603]
* Braf (116098774): serine/threonine-protein kinase B-raf isoform X1 [K04365; EC 2.7.11.1]
* Itpr1 (116099362): inositol 1,4,5-trisphosphate receptor type 1 isoform X1 [K04958]
* Raf1 (116099433): RAF proto-oncogene serine/threonine-protein kinase isoform X1 [K04366; EC 2.7.11.1]
* Cacna1c (116099482): voltage-dependent L-type calcium channel subunit alpha-1C isoform X1 [K04850]
* Grin2b (116099710): glutamate receptor ionotropic, NMDA 2B [K05210]
* Kras (116099791): GTPase KRas isoform X1 [K07827]
* Itpr2 (116099798): inositol 1,4,5-trisphosphate receptor type 2 [K04959]
* Prkcg (116101512): protein kinase C gamma type isoform X1 [K19663; EC 2.7.11.13]
* Calm3 (116101711): calmodulin-3 [K02183]
* Grin2d (116102223): glutamate receptor ionotropic, NMDA 2D isoform X1 [K05212]
* Grm5 (116102534): metabotropic glutamate receptor 5 isoform X1 [K04604]
* 116102663: calmodulin-like [K02183]
* Prkcb (116102917): protein kinase C beta type isoform X1 [K19662; EC 2.7.11.13]
* Mapk3 (116102969): mitogen-activated protein kinase 3 [K04371; EC 2.7.11.24]
* Ppp1ca (116103326): serine/threonine-protein phosphatase PP1-alpha catalytic subunit [K06269; EC 3.1.3.16]
* Plcb3 (116103465): 1-phosphatidylinositol 4,5-bisphosphate phosphodiesterase beta-3 [K05858; EC 3.1.4.11]
* 116103624: guanine nucleotide-binding protein G(q) subunit alpha [K04634]
* Ppp1cc (116104637): serine/threonine-protein phosphatase PP1-gamma catalytic subunit [K06269; EC 3.1.3.16]

Compounds on the reference map, across all species:
L-Glutamate; Calcium cation; Diacylglycerol; Magnesium cation; 3',5'-Cyclic AMP; D-myo-Inositol 1,4,5-trisphosphate; Sodium cation

Name of this pathway: Long-term potentiation - Mastomys coucha (southern multimammate mouse)
KEGG pathway mcoc04720
Class: Organismal Systems > Nervous system

Hippocampal long-term potentiation (LTP), a long-lasting increase in synaptic efficacy, is the molecular basis for learning and memory. Tetanic stimulation of afferents in the CA1 region of the hippocampus induces glutamate release and activation of glutamate receptors in dendritic spines. A large increase in [Ca2+]i resulting from influx through NMDA receptors leads to constitutive activation of CaM kinase II (CaM KII) . Constitutively active CaM kinase II phosphorylates AMPA receptors, resulting in potentiation of the ionic conductance of AMPA receptors. Early-phase LTP (E-LTP) expression is due, in part, to this phosphorylation of the AMPA receptor. It is hypothesized that postsynaptic Ca2+ increases generated through NMDA receptors activate several signal transduction pathways including the Erk/MAP kinase and cAMP regulatory pathways. The convergence of these pathways at the level of the CREB/CRE transcriptional pathway may increase expression of a family of genes required for late-phase LTP (L-LTP).

Related pathways:
* MAPK signaling pathway; Calcium signaling pathway; Glutamatergic synapse
